Adenosylcobalamin biosynthesis in Devosia elaeis

Class: Cofactor biosynthesis. Proteins placed by automatic annotation (unreviewed entries).

Sub-pathway: cob(II)yrinate a,c-diamide from precorrin-2 (aerobic route)
Step 9 of 10: hydrogenobyrinic acid a,c-diamide synthase (glutamine-hydrolyzing) (EC 6.3.5.9). Genes: cobB (A3840_15125, A0A178HSQ1)
  hydrogenobyrinate + 2 L-glutamine + 2 ATP + 2 H2O = hydrogenobyrinate a,c-diamide + 2 L-glutamate + 2 ADP + 2 phosphate + 2 H(+) [RHEA:12544]

Sub-pathway: adenosylcobalamin from cob(II)yrinate a,c-diamide
Step 2 of 7: corrinoid adenosyltransferase (EC 2.5.1.17). Genes: A3840_17805 (A0A178HNC4)
  2 cob(II)yrinate a,c diamide + reduced [electron-transfer flavoprotein] + 2 ATP = 2 adenosylcob(III)yrinate a,c-diamide + 2 triphosphate + oxidized [electron-transfer flavoprotein] + 3 H(+) [RHEA:11528]
  2 cob(II)alamin + reduced [electron-transfer flavoprotein] + 2 ATP = 2 adenosylcob(III)alamin + 2 triphosphate + oxidized [electron-transfer flavoprotein] + 3 H(+) [RHEA:28671]
Step 2 of 7: corrinoid adenosyltransferase (EC 2.5.1.17). Genes: A3840_15095 (A0A178HSP5)
  2 cob(II)alamin + reduced [electron-transfer flavoprotein] + 2 ATP = 2 adenosylcob(III)alamin + 2 triphosphate + oxidized [electron-transfer flavoprotein] + 3 H(+) [RHEA:28671]
  2 cob(II)yrinate a,c diamide + reduced [electron-transfer flavoprotein] + 2 ATP = 2 adenosylcob(III)yrinate a,c-diamide + 2 triphosphate + oxidized [electron-transfer flavoprotein] + 3 H(+) [RHEA:11528]
Step 5 of 7: adenosylcobinamide-phosphate guanylyltransferase (EC 2.7.7.62); adenosylcobinamide kinase (EC 2.7.1.156). Genes: A3840_15140 (A0A178HSS0)
  adenosylcob(III)inamide phosphate + GTP + H(+) = adenosylcob(III)inamide-GDP + diphosphate [RHEA:22712]
  adenosylcob(III)inamide + ATP = adenosylcob(III)inamide phosphate + ADP + H(+) [RHEA:15769]
  adenosylcob(III)inamide + GTP = adenosylcob(III)inamide phosphate + GDP + H(+) [RHEA:15765]
Step 7 of 7: adenosylcobinamide-GDP ribazoletransferase (EC 2.7.8.26). Genes: cobS (A3840_03450, A0A178I4W2)
  alpha-ribazole + adenosylcob(III)inamide-GDP = adenosylcob(III)alamin + GMP + H(+) [RHEA:16049]
  alpha-ribazole 5'-phosphate + adenosylcob(III)inamide-GDP = adenosylcob(III)alamin 5'-phosphate + GMP + H(+) [RHEA:23560]

Not placed at a step:
Other members. Genes: A3840_15115 (A0A178HQE3), cobQ (A3840_15130, A0A178HQX8), cobD (A3840_15135, A0A178HSV2), A3840_11840 (A0A178HUU7), cobH (A3840_11845, A0A178HUV0), A3840_11830 (A0A178HVD1), A3840_11835 (A0A178HW18), A3840_11825 (A0A178HXC0)
